A KEGG organism pathway
Organism: Delftia tsuruhatensis (Prokaryotes > Bacteria > Betaproteobacteria > Delftia)
Derived from the reference map by orthology, which does not show that the pathway is active here.

[Reactions]
Formamide => Ammonia. Formamide + H2O <=> Formate + Ammonia (R00524, EC 3.5.1.49). Catalysed by formamidase: BI380_22640, BI380_22870.
L-Asparagine => L-Aspartate. L-Asparagine + H2O <=> L-Aspartate + Ammonia (R00485, EC 3.5.1.1). Catalysed by L-asparaginase: BI380_04090, BI380_20220; L-asparaginase / beta-aspartyl-peptidase: BI380_04260.
3-Cyano-L-alanine => gamma-Glutamyl-beta-cyanoalanine. 3-Cyano-L-alanine + L-Glutamate <=> gamma-Glutamyl-beta-cyanoalanine + H2O (R03970, EC 2.3.2.2). Catalysed by gamma-glutamyltranspeptidase / glutathione hydrolase: BI380_20825, BI380_17265, BI380_13910, BI380_00920.
3-Aminopropiononitrile => gamma-Glutamyl-beta-aminopropiononitrile. 3-Aminopropiononitrile + L-Glutamate <=> gamma-Glutamyl-beta-aminopropiononitrile + H2O (R03971, EC 2.3.2.2). Catalysed by gamma-glutamyltranspeptidase / glutathione hydrolase: BI380_20825, BI380_17265, BI380_13910, BI380_00920.
Glycine <=> L-Serine. 5,10-Methylenetetrahydrofolate + Glycine + H2O <=> Tetrahydrofolate + L-Serine (R00945, EC 2.1.2.1). Catalysed by glycine hydroxymethyltransferase: glyA (BI380_04685), BI380_04710, glyA (BI380_30870).

Name of this pathway: Cyanoamino acid metabolism - Delftia tsuruhatensis
KEGG pathway dts00460
Class: Metabolism > Metabolism of other amino acids
